Multi-process regulation > RAM (Regulation of Ace2 and Morphogenesis) signalling > NDR-activator component (MOB1/2)
Setaria viridis, MapMan bin assignment (PLAZA 5.0)

Identifier: 27.12.2
Parent bin: Multi-process regulation > RAM (Regulation of Ace2 and Morphogenesis) signalling

Genes assigned to this bin (6):
Sevir.8G177300, LOC117840502, LOC117835928, Sevir.9G374300, LOC117860627, LOC117835666
